Menaquinone biosynthesis in Actinotalea fermentans

Class: Quinol/quinone metabolism. Proteins placed by automatic annotation (unreviewed entries).

Sub-pathway: menaquinol from 1,4-dihydroxy-2-naphthoate
Step 1 of 2: 1,4-dihydroxy-2-naphthoate polyprenyltransferase (EC 2.5.1.74). Genes: menA (AFE02nite_26750, A0A511Z0F1)
  an all-trans-polyprenyl diphosphate + 1,4-dihydroxy-2-naphthoate + H(+) = a 2-demethylmenaquinol + CO2 + diphosphate [RHEA:26478]
Step 2 of 2: demethylmenaquinone methyltransferase (EC 2.1.1.163). Genes: menG (AFE02nite_26650, A0A511Z0E1)
  a 2-demethylmenaquinol + S-adenosyl-L-methionine = a menaquinol + S-adenosyl-L-homocysteine + H(+) [RHEA:42640]

Not placed at a step:
Member: o-succinylbenzoate synthase (EC 4.2.1.113). Genes: menC (AFE02nite_26690, A0A511Z0G3)
  (1R,6R)-6-hydroxy-2-succinyl-cyclohexa-2,4-diene-1-carboxylate = 2-succinylbenzoate + H2O [RHEA:10196]
Member: 2-succinyl-5-enolpyruvyl-6-hydroxy-3-cyclohexene-1-carboxylic-acid synthase (EC 2.2.1.9). Genes: menD (AFE02nite_26680, A0A511Z0E9)
  isochorismate + 2-oxoglutarate + H(+) = 5-enolpyruvoyl-6-hydroxy-2-succinyl-cyclohex-3-ene-1-carboxylate + CO2 [RHEA:25593]
Member: 1,4-dihydroxy-2-naphthoyl-CoA synthase (EC 4.1.3.36). Genes: menB (AFE02nite_26710, A0A511Z0E4)
  2-succinylbenzoyl-CoA + H(+) = 1,4-dihydroxy-2-naphthoyl-CoA + H2O [RHEA:26562]
